Organism: Selaginella moellendorffii

Inferred computationally, by protein orthology, from the curated rice pathway; names of forms and residue numbers follow that pathway's proteins.

Steps (the source gives no order; links and order are inferred where one step's product is used by another):

Step 1: Synthesis of highly branched alpha-glucan
Inputs: a 1,4-alpha-D-glucan
Outputs: a 1,4-alpha-D-glucan
Location: plastid stroma
Catalysed by: BE, 1,4-alpha-glucan branching enzyme activity (EC 2.4.1.18)
Where:
  a 1,4-alpha-D-glucan = (1->4)-alpha-D-glucan
  BE = any of Homologues of SBE1, Homologues of SBEIII
  Homologues of SBE1 = any of LOC9655812, LOC9632119
  Homologues of SBEIII = any of SELMODRAFT_408534, SELMODRAFT_437348
Followed by: step 4, step 2

Step 2: Synthesis of amylose
Inputs: ADP-alpha-D-glucose + a 1,4-alpha-D-glucan
Outputs: ADP + amylose
Location: plastid stroma
Catalysed by: GBSS, alpha-1,4-glucan glucosyltransferase (NDP-glucose donor) activity (EC 2.4.1.242)
Where:
  ADP-alpha-D-glucose = ADP alpha-D-glucoside
Followed by: step 3

Step 3: Conversion of amylose to amylopectin
Inputs: amylose
Outputs: amylopectin
Location: plastid stroma

Step 4: Synthesis of amylopectin
Inputs: a 1,4-alpha-D-glucan
Outputs: amylopectin
Location: plastid stroma
Catalysed by: Homologues of PUL, isoamylase activity (EC 3.2.1.68)
Where:
  Homologues of PUL = any of LOC9659051, LOC9629150

Step 5: Conversion of Rab5a:GDP into Rab5a:GTP
Inputs: Rab5a:GDP [Golgi-associated vesicle] + GTP [cytosol]
Outputs: Rab5a:GTP [Golgi-associated vesicle] + GDP [cytosol]
Activated by: GPA3-VPS9a complex [trans-Golgi network membrane]
Where:
  Rab5a:GDP = complex of Homologues of Rab5a, GDP
  Homologues of Rab5a = any of Rab5-1
  Rab5a:GTP = complex of Homologues of Rab5a, GTP
  GPA3-VPS9a complex = complex of Homologues of GPA3, Ghost homologue of VPS9a
  Homologues of GPA3 = any of LOC9648998, LOC9637325
Followed by: step 6

Step 6: Physical interaction of GPA3 with Rab5a via VPS9a
Inputs: GPA3-VPS9a complex [trans-Golgi network membrane] + Rab5a:GTP [Golgi-associated vesicle]
Outputs: GPA3-VPS9a-Rab5a:GTP [Golgi-associated vesicle]
Where:
  GPA3-VPS9a-Rab5a:GTP = complex of GPA3-VPS9a complex, Rab5a:GTP

Participating genes (sub-pathways included) (40): GBSS, LOC9628964, LOC9629150, LOC9630805, LOC9631296, LOC9631954, LOC9632119, LOC9634376, LOC9634553, LOC9637325, LOC9639043, LOC9641098, LOC9642801, LOC9644539, LOC9644540, LOC9645462, LOC9648998, LOC9650424, LOC9651355, LOC9651422, LOC9653829, LOC9654959, LOC9654997, LOC9655812, LOC9656384, LOC9656510, LOC9656513, LOC9656906, LOC9657286, LOC9657435, LOC9659051, LOC9661893, LOC9662031, LOC9662338, LOC9663507, Rab5-1, SELMODRAFT_408534, SELMODRAFT_437348, SS1, SS3

Name of the pathway: Regulatory network of nutrient accumulation
Plant Reactome R-SMO-9626305

Part of: Seed development
Sub-pathways:
- Starch biosynthesis